# Arginine and proline metabolism - Sutterella wadsworthensis
KEGG pathway sws00330
Organism: Sutterella wadsworthensis (Prokaryotes > Bacteria > Betaproteobacteria > Sutterella)
Genes are placed on KEGG's reference pathway by orthology. The organism may not use every step.
Class: Metabolism > Amino acid metabolism

[Proline biosynthesis, glutamate => proline (module M00015, complete in this genome)]
1) L-Glutamate => L-Glutamyl 5-phosphate. ATP + L-Glutamate <=> ADP + L-Glutamyl 5-phosphate (R00239, EC 2.7.2.11). Catalysed by glutamate 5-kinase: I6J16_09275.
2) L-Glutamyl 5-phosphate => L-Glutamate 5-semialdehyde. L-Glutamate 5-semialdehyde + Orthophosphate + NADP+ <=> L-Glutamyl 5-phosphate + NADPH + H+ (R03313, EC 1.2.1.41). Catalysed by glutamate-5-semialdehyde dehydrogenase: I6J16_07480.
3) L-Glutamate 5-semialdehyde <=> (S)-1-Pyrroline-5-carboxylate. L-Glutamate 5-semialdehyde <=> (S)-1-Pyrroline-5-carboxylate + H2O (R03314). Non-enzymatic.
4) (S)-1-Pyrroline-5-carboxylate <=> L-Proline. L-Proline + NADP+ <=> (S)-1-Pyrroline-5-carboxylate + NADPH + H+ (R01251, EC 1.5.1.2). Catalysed by pyrroline-5-carboxylate reductase: I6J16_07535.

[Further reactions]
N4-Acetylaminobutanal => 4-Acetamidobutanoate. N4-Acetylaminobutanal + NAD+ + H2O <=> 4-Acetamidobutanoate + NADH + H+ (R05050, EC 1.2.1.3). Catalysed by aldehyde dehydrogenase (NAD+): I6J16_05755, I6J16_01590, I6J16_02090.
(S)-1-Pyrroline-5-carboxylate <=> L-Proline. L-Proline + NAD+ <=> (S)-1-Pyrroline-5-carboxylate + NADH + H+ (R01248, EC 1.5.1.2). Catalysed by pyrroline-5-carboxylate reductase: I6J16_07535.
L-Ornithine => Putrescine. L-Ornithine <=> Putrescine + CO2 (R00670, EC 4.1.1.17). Catalysed by ornithine decarboxylase: speC (I6J16_03055), speF (I6J16_01650).
4-Guanidinobutanamide => 4-Guanidinobutanoate. 4-Guanidinobutanamide + H2O <=> 4-Guanidinobutanoate + Ammonia (R03180, EC 3.5.1.4). Catalysed by amidase: I6J16_04040.
4-Aminobutyraldehyde => 4-Aminobutanoate. 4-Aminobutyraldehyde + NADP+ + H2O <=> 4-Aminobutanoate + NADPH + H+ (R01986, EC 1.2.1.3). Catalysed by aldehyde dehydrogenase (NAD+): I6J16_05755, I6J16_01590, I6J16_02090.
4-Aminobutyraldehyde => 4-Aminobutanoate. 4-Aminobutyraldehyde + NAD+ + H2O <=> 4-Aminobutanoate + NADH + H+ (R02549, EC 1.2.1.3). Catalysed by aldehyde dehydrogenase (NAD+): I6J16_05755, I6J16_01590, I6J16_02090.
L-1-Pyrroline-3-hydroxy-5-carboxylate => Hydroxyproline. Hydroxyproline + NAD+ <=> L-1-Pyrroline-3-hydroxy-5-carboxylate + NADH + H+ (R03291, EC 1.5.1.2). Catalysed by pyrroline-5-carboxylate reductase: I6J16_07535.
L-1-Pyrroline-3-hydroxy-5-carboxylate => Hydroxyproline. Hydroxyproline + NADP+ <=> L-1-Pyrroline-3-hydroxy-5-carboxylate + NADPH + H+ (R03293, EC 1.5.1.2). Catalysed by pyrroline-5-carboxylate reductase: I6J16_07535.
L-Proline <=> D-Proline (R01255, EC 5.1.1.4). Catalysed by proline racemase: I6J16_03075.

[Modules complete in this genome]
Proline biosynthesis, glutamate => proline (M00015)
